Organism: Paracoccus tibetensis. Proteins placed by automatic annotation (unreviewed entries).

Sub-pathway: (S)-dihydroorotate from bicarbonate
Step 1 of 3: carbamoyl-phosphate synthase (glutamine-hydrolyzing) (EC 6.3.5.5); glutaminase (EC 3.5.1.2). Genes: carA (SAMN05660710_00191, A0A1G5BLA1)
  hydrogencarbonate + L-glutamine + 2 ATP + H2O = carbamoyl phosphate + L-glutamate + 2 ADP + phosphate + 2 H(+) [RHEA:18633]
  L-glutamine + H2O = L-glutamate + NH4(+) [RHEA:15889]
Step 1 of 3: carbamoyl-phosphate synthase (glutamine-hydrolyzing) (EC 6.3.5.5); carbamoyl-phosphate synthase (ammonia) (EC 6.3.4.16). Genes: carB (SAMN05660710_01206, A0A1G5ESM8)
  hydrogencarbonate + L-glutamine + 2 ATP + H2O = carbamoyl phosphate + L-glutamate + 2 ADP + phosphate + 2 H(+) [RHEA:18633]
  hydrogencarbonate + NH4(+) + 2 ATP = carbamoyl phosphate + 2 ADP + phosphate + 2 H(+) [RHEA:18029]
Step 2 of 3: aspartate carbamoyltransferase (EC 2.1.3.2). Genes: pyrB (SAMN05660710_01848, A0A1G5GND3)
  carbamoyl phosphate + L-aspartate = N-carbamoyl-L-aspartate + phosphate + H(+) [RHEA:20013]
Step 3 of 3: dihydroorotase (EC 3.5.2.3). Genes: pyrC (SAMN05660710_00674, A0A1G5D5K4)
  (S)-dihydroorotate + H2O = N-carbamoyl-L-aspartate + H(+) [RHEA:24296]

Sub-pathway: orotate from (S)-dihydroorotate (quinone route)
Step 1 of 1: dihydroorotate dehydrogenase (quinone) (EC 1.3.5.2). Genes: pyrD (SAMN05660710_01975, A0A1G5H441)
  (S)-dihydroorotate + a quinone = orotate + a quinol [RHEA:30187]

Sub-pathway: UMP from orotate
Step 1 of 2: orotate phosphoribosyltransferase (EC 2.4.2.10). Genes: pyrE (SAMN05660710_00675, A0A1G5D602)
  orotidine 5'-phosphate + diphosphate = orotate + 5-phospho-alpha-D-ribose 1-diphosphate [RHEA:10380]
Step 2 of 2: orotidine-5'-phosphate decarboxylase (EC 4.1.1.23). Genes: pyrF (SAMN05660710_02667, A0A1G5IKL2)
  orotidine 5'-phosphate + H(+) = UMP + CO2 [RHEA:11596]

Pathway: UMP biosynthesis via de novo pathway (pyrimidine metabolism) in Paracoccus tibetensis.
